MapMan bin: Cell wall organisation > cellulose > cellulose synthase complex (CSC) > microtubule-dependent CSC insertion > microtubule-interacting protein (CC)
Species: Tripterygium wilfordii
Database: MapMan bin assignment (PLAZA 5.0)
Identifier: 21.1.1.4.1
Parent bin: Cell wall organisation > cellulose > cellulose synthase complex (CSC) > microtubule-dependent CSC insertion

Genes assigned to this bin (2):
- TWI09G0616
- TWI56G0664
